# Galactose metabolism - Amaranthus tricolor (tampala)
KEGG pathway atri00052
Organism: Amaranthus tricolor (tampala) (Eukaryotes > Plants > Eudicots > Amaranth family)
Derived from the reference map by orthology, which does not show that the pathway is active here.
Class: Metabolism > Carbohydrate metabolism

[Galactose degradation, Leloir pathway, galactose => alpha-D-glucose-1P (module M00632, partly present)]
1. D-Galactose <=> alpha-D-Galactose (R10619, EC 5.1.3.3). Catalysed by aldose 1-epimerase: 130798521, 130801914.
2. alpha-D-Galactose => alpha-D-Galactose 1-phosphate. Reaction R01092. No gene is listed for this step.
3. alpha-D-Galactose 1-phosphate + UDP-glucose <=> UDP-alpha-D-galactose + D-Glucose 1-phosphate. UDP-glucose + alpha-D-Galactose 1-phosphate <=> D-Glucose 1-phosphate + UDP-alpha-D-galactose (R00955, EC 2.7.7.12). Catalysed by UDPglucose--hexose-1-phosphate uridylyltransferase: 130806533.
4. UDP-alpha-D-galactose <=> UDP-glucose. UDP-glucose <=> UDP-alpha-D-galactose (R00291, EC 5.1.3.2). Catalysed by UDP-glucose 4-epimerase: 130804810, 130799889, 130800536, 130800868.

[Further reactions]
- D-Tagatose 6-phosphate <=> D-Tagatose 1,6-bisphosphate. D-Tagatose 6-phosphate + ATP <=> D-Tagatose 1,6-bisphosphate + ADP (R03236, EC 2.7.1.11). Catalysed by 6-phosphofructokinase 1: 130823793, 130807748, 130809149, 130800189, 130801244, 130814801, 130803979.
- D-Tagatose 6-phosphate <=> D-Tagatose 1,6-bisphosphate. CTP + D-Tagatose 6-phosphate <=> CDP + D-Tagatose 1,6-bisphosphate (R03237, EC 2.7.1.11). Catalysed by 6-phosphofructokinase 1: 130823793, 130807748, 130809149, 130800189, 130801244, 130814801, 130803979.
- D-Tagatose 6-phosphate <=> D-Tagatose 1,6-bisphosphate. UTP + D-Tagatose 6-phosphate <=> UDP + D-Tagatose 1,6-bisphosphate (R03238, EC 2.7.1.11). Catalysed by 6-phosphofructokinase 1: 130823793, 130807748, 130809149, 130800189, 130801244, 130814801, 130803979.
- D-Tagatose 6-phosphate <=> D-Tagatose 1,6-bisphosphate. ITP + D-Tagatose 6-phosphate <=> IDP + D-Tagatose 1,6-bisphosphate (R03239, EC 2.7.1.11). Catalysed by 6-phosphofructokinase 1: 130823793, 130807748, 130809149, 130800189, 130801244, 130814801, 130803979.
- alpha-D-Galactose 1-phosphate <=> UDP-alpha-D-galactose. UTP + alpha-D-Galactose 1-phosphate <=> Diphosphate + UDP-alpha-D-galactose (R00502, EC 2.7.7.64). Catalysed by UDP-sugar pyrophosphorylase: 130818202.
- Lactose => alpha-D-Glucose + D-Galactose. Lactose + H2O <=> alpha-D-Glucose + D-Galactose (R01678, EC 3.2.1.23). Catalysed by beta-galactosidase: 130800632; beta-galactosidase: 130814345.
- alpha-D-Glucose <=> alpha-D-Glucose 6-phosphate. ATP + alpha-D-Glucose <=> ADP + alpha-D-Glucose 6-phosphate (R01786, EC 2.7.1.1). Catalysed by hexokinase: 130796696, 130810308, 130800134, 130800141, 130815825.
- Galactan => D-Galactose. Galactan + H2O <=> D-Galactose + Galactan (R01105, EC 3.2.1.23). Catalysed by beta-galactosidase: 130800632.
- UDP-alpha-D-galactose => alpha-D-Galactosyl-(1->3)-1D-myo-inositol. UDP-alpha-D-galactose + myo-Inositol <=> UDP + alpha-D-Galactosyl-(1->3)-1D-myo-inositol (R01192, EC 2.4.1.123). Catalysed by inositol 3-alpha-galactosyltransferase: 130796930, 130798360.
- alpha-D-Galactosyl-(1->3)-1D-myo-inositol <=> D-Galactose + myo-Inositol. alpha-D-Galactosyl-(1->3)-1D-myo-inositol + H2O <=> myo-Inositol + D-Galactose (R01194, EC 3.2.1.22). Catalysed by alpha-galactosidase: 130828802, 130814717, 130817633.
- Sucrose + alpha-D-Galactosyl-(1->3)-1D-myo-inositol => Raffinose. alpha-D-Galactosyl-(1->3)-1D-myo-inositol + Sucrose <=> myo-Inositol + Raffinose (R02411, EC 2.4.1.82). Catalysed by raffinose synthase: 130818789, 130810154, 130800176, 130815088.
- Raffinose => Sucrose. Raffinose + H2O <=> D-Galactose + Sucrose (R01103, EC 3.2.1.22). Catalysed by alpha-galactosidase: 130828802, 130814717, 130817633.
- Sucrose => D-Glucose + D-Fructose. Sucrose + H2O <=> D-Fructose + D-Glucose (R00801, EC 3.2.1.20, 3.2.1.26). Catalysed by alpha-glucosidase: 130806566, 130806567, 130806568, 130806569, 130825978; beta-fructofuranosidase: 130806940, 130799541, 130812956, 130827915, 130813171, 130802400, 130804395.
- Raffinose => Melibiose. Raffinose + H2O <=> Melibiose + D-Fructose (R02410, EC 3.2.1.26). Catalysed by beta-fructofuranosidase: 130806940, 130799541, 130812956, 130827915, 130813171, 130802400, 130804395.
- Melibiose => D-Galactose + D-Glucose. Melibiose + H2O <=> D-Galactose + D-Glucose (R01101, EC 3.2.1.22). Catalysed by alpha-galactosidase: 130828802, 130814717, 130817633.
- Raffinose => Stachyose. alpha-D-Galactosyl-(1->3)-1D-myo-inositol + Raffinose <=> myo-Inositol + Stachyose (R03418, EC 2.4.1.67). Catalysed by stachyose synthetase: 130800081.
- Stachyose => D-Galactose + Raffinose. Stachyose + H2O <=> Raffinose + D-Galactose (R03634, EC 3.2.1.22). Catalysed by alpha-galactosidase: 130828802, 130814717, 130817633.
- Stachyose => D-Gal alpha 1->6D-Gal alpha 1->6D-Glucose. Stachyose + H2O <=> D-Gal alpha 1->6D-Gal alpha 1->6D-Glucose + D-Fructose (R03635, EC 3.2.1.26). Catalysed by beta-fructofuranosidase: 130806940, 130799541, 130812956, 130827915, 130813171, 130802400, 130804395.
- D-Gal alpha 1->6D-Gal alpha 1->6D-Glucose => Melibiose + D-Galactose. D-Gal alpha 1->6D-Gal alpha 1->6D-Glucose + H2O <=> D-Galactose + Melibiose (R05549, EC 3.2.1.22). Catalysed by alpha-galactosidase: 130828802, 130814717, 130817633.
- D-Glucose 1-phosphate <=> UDP-glucose. UTP + D-Glucose 1-phosphate <=> Diphosphate + UDP-glucose (R00289, EC 2.7.7.64, 2.7.7.9). Catalysed by UTP--glucose-1-phosphate uridylyltransferase: 130817477; UDP-sugar pyrophosphorylase: 130818202.
- D-Glucose 1-phosphate <=> alpha-D-Glucose 6-phosphate (R00959, EC 5.4.2.2). Catalysed by phosphoglucomutase: 130807028, 130812755, 130827834.
- 3-beta-D-Galactosyl-sn-glycerol <=> Glycerol + D-Galactose. 3-beta-D-Galactosyl-sn-glycerol + H2O <=> D-Galactose + Glycerol (R01104, EC 3.2.1.22). Catalysed by alpha-galactosidase: 130828802, 130814717, 130817633.
- Epimelibiose <=> D-Mannose + D-Galactose. Epimelibiose + H2O <=> D-Mannose + D-Galactose (R01329, EC 3.2.1.22). Catalysed by alpha-galactosidase: 130828802, 130814717, 130817633.
- Melibiitol <=> D-Sorbitol + D-Galactose. Melibiitol + H2O <=> D-Sorbitol + D-Galactose (R02926, EC 3.2.1.22). Catalysed by alpha-galactosidase: 130828802, 130814717, 130817633.
